# Carbapenem biosynthesis - Chelativorans sp. AA-79
KEGG pathway chea00332
Organism: Chelativorans sp. AA-79 (Prokaryotes > Bacteria > Alphaproteobacteria > Chelativorans)
Derived from the reference map by orthology, which does not show that the pathway is active here.
Class: Metabolism > Biosynthesis of other secondary metabolites

[Reactions]
L-Glutamate => L-Glutamyl 5-phosphate. ATP + L-Glutamate <=> ADP + L-Glutamyl 5-phosphate (R00239, EC 2.7.2.11). Catalysed by glutamate 5-kinase: proB (PVE73_02100).
L-Glutamyl 5-phosphate => L-Glutamate 5-semialdehyde. L-Glutamate 5-semialdehyde + Orthophosphate + NADP+ <=> L-Glutamyl 5-phosphate + NADPH + H+ (R03313, EC 1.2.1.41). Catalysed by glutamate-5-semialdehyde dehydrogenase: PVE73_02095.
